One subsystem of Gut microbiome atlas model msp_0672, a genome-scale metabolic model of unclassified Opitutae (metagenomic species pangenome msp_0672): 155 reactions.
The model file names no subsystems; reactions are grouped by the subsystem or pathway that their identifiers have in BiGG, VMH, KEGG or MetaCyc, so a group may be only a fragment of its pathway.

1. cytochrome-c peroxidase, EC 1.11.1.5
   2 Cytochrome c2+ [cytosol] + 2 H+ [extracellular] + H2O2 [extracellular] → 2 Cytochrome c3+ [cytosol] + 2 H2O [extracellular]

2. t_Cl
   Cl- [boundary] ⇌ Cl- [cytosol]

3. t_Sulfate
   Sulfate [boundary] ⇌ Sulfate [cytosol]

4. t_Cu2+
   Cu2+ [boundary] ⇌ Cu2+ [cytosol]

5. t_Mg
   Mg [boundary] ⇌ Mg [cytosol]

6. t_Ca2+
   Ca2+ [boundary] ⇌ Ca2+ [cytosol]

7. t_NH3
   NH3 [boundary] ⇌ NH3 [cytosol]

8. t_H2O
   H2O [boundary] ⇌ H2O [cytosol]

9. t_Biomass
   Biomass [boundary] ⇌ Biomass [cytosol]

10. t_Butyrate
   Butyrate [boundary] ⇌ Butyrate [cytosol]

11. t_D-Lactate
   D-Lactate [boundary] ⇌ D-Lactate [cytosol]

12. t_Ethanol
   Ethanol [boundary] ⇌ Ethanol [cytosol]

13. t_Formate
   Formate [boundary] ⇌ Formate [cytosol]

14. t_H2
   H2 [boundary] ⇌ H2 [cytosol]

15. t_Nitrite
   Nitrite [boundary] ⇌ Nitrite [cytosol]

16. t_Phosphate
   Phosphate [boundary] ⇌ Phosphate [cytosol]

17. t_Propionate
   Propionate [boundary] ⇌ Propionate [cytosol]

18. t_O2
   O2 [boundary] ⇌ O2 [cytosol]

19. t_D-Glucose
   D-Glucose [boundary] ⇌ D-Glucose [cytosol]

20. t_CO2
   CO2 [boundary] ⇌ CO2 [cytosol]

21. t_Acetate
   Acetate [boundary] ⇌ Acetate [cytosol]

22. t_Succinate
   Succinate [boundary] ⇌ Succinate [cytosol]

23. t_H2S
   H2S [boundary] ⇌ H2S [cytosol]

24. t_Fe2
   Fe2+ [boundary] ⇌ Fe2+ [cytosol]

25. t_fe3
   fe3 [boundary] ⇌ fe3 [cytosol]

26. t_Acetaldehyde
   Acetaldehyde [boundary] ⇌ Acetaldehyde [cytosol]

27. t_Adenosine
   Adenosine [boundary] ⇌ Adenosine [cytosol]

28. t_AMP
   AMP [boundary] ⇌ AMP [cytosol]

29. t_Amylotriose
   Amylotriose [boundary] ⇌ Amylotriose [cytosol]

30. t_BIOT
   BIOT [boundary] ⇌ BIOT [cytosol]

31. t_Choline
   Choline [boundary] ⇌ Choline [cytosol]

32. t_Cytidine
   Cytidine [boundary] ⇌ Cytidine [cytosol]

33. t_Cytosine
   Cytosine [boundary] ⇌ Cytosine [cytosol]

34. t_DAlanine
   D-Alanine [boundary] ⇌ D-Alanine [cytosol]

35. t_Deoxyadenosine
   Deoxyadenosine [boundary] ⇌ Deoxyadenosine [cytosol]

36. t_Deoxyguanosine
   Deoxyguanosine [boundary] ⇌ Deoxyguanosine [cytosol]

37. t_Deoxyinosine
   Deoxyinosine [boundary] ⇌ Deoxyinosine [cytosol]

38. t_Deoxyuridine
   Deoxyuridine [boundary] ⇌ Deoxyuridine [cytosol]

39. t_DRibose
   D-Ribose [boundary] ⇌ D-Ribose [cytosol]

40. t_DSerine
   D-Serine [boundary] ⇌ D-Serine [cytosol]

41. t_Glycerol
   Glycerol [boundary] ⇌ Glycerol [cytosol]

42. t_GSH
   GSH [boundary] ⇌ GSH [cytosol]

43. t_Guanine
   Guanine [boundary] ⇌ Guanine [cytosol]

44. t_H2S2O3
   H2S2O3 [boundary] ⇌ H2S2O3 [cytosol]

45. t_Heme
   Heme [boundary] ⇌ Heme [cytosol]

46. t_Homocysteine
   Homocysteine [boundary] ⇌ Homocysteine [cytosol]

47. t_HYXN
   HYXN [boundary] ⇌ HYXN [cytosol]

48. t_Inosine
   Inosine [boundary] ⇌ Inosine [cytosol]

49. t_LACT
   LACT [boundary] ⇌ LACT [cytosol]

50. t_LAlanine
   L-Alanine [boundary] ⇌ L-Alanine [cytosol]

51. t_LArabinose
   L-Arabinose [boundary] ⇌ L-Arabinose [cytosol]

52. t_LArginine
   L-Arginine [boundary] ⇌ L-Arginine [cytosol]

53. t_LAsparagine
   L-Asparagine [boundary] ⇌ L-Asparagine [cytosol]

54. t_LAspartate
   L-Aspartate [boundary] ⇌ L-Aspartate [cytosol]

55. t_LCysteine
   L-Cysteine [boundary] ⇌ L-Cysteine [cytosol]

56. t_LGlutamate
   L-Glutamate [boundary] ⇌ L-Glutamate [cytosol]

57. t_LGlutamine
   L-Glutamine [boundary] ⇌ L-Glutamine [cytosol]

58. t_LHistidine
   L-Histidine [boundary] ⇌ L-Histidine [cytosol]

59. t_LInositol
   L-Inositol [boundary] ⇌ L-Inositol [cytosol]

60. t_LIsoleucine
   L-Isoleucine [boundary] ⇌ L-Isoleucine [cytosol]

61. t_LLeucine
   L-Leucine [boundary] ⇌ L-Leucine [cytosol]

62. t_LLysine
   L-Lysine [boundary] ⇌ L-Lysine [cytosol]

63. t_LMethionine
   L-Methionine [boundary] ⇌ L-Methionine [cytosol]

64. t_LPhenylalanine
   L-Phenylalanine [boundary] ⇌ L-Phenylalanine [cytosol]

65. t_LThreonine
   L-Threonine [boundary] ⇌ L-Threonine [cytosol]

66. t_LTryptophan
   L-Tryptophan [boundary] ⇌ L-Tryptophan [cytosol]

67. t_LTyrosine
   L-Tyrosine [boundary] ⇌ L-Tyrosine [cytosol]

68. t_LValine
   L-Valine [boundary] ⇌ L-Valine [cytosol]

69. t_Maltose
   Maltose [boundary] ⇌ Maltose [cytosol]

70. t_Niacin
   Niacin [boundary] ⇌ Niacin [cytosol]

71. t_Ornithine
   Ornithine [boundary] ⇌ Ornithine [cytosol]

72. t_PPi
   PPi [boundary] ⇌ PPi [cytosol]

73. t_Pyridoxol
   Pyridoxol [boundary] ⇌ Pyridoxol [cytosol]

74. t_XAN
   XAN [boundary] ⇌ XAN [cytosol]

75. t_5Deoxyadenosine
   5'-Deoxyadenosine [boundary] ⇌ 5'-Deoxyadenosine [cytosol]

76. t_Acetoacetate
   Acetoacetate [boundary] ⇌ Acetoacetate [cytosol]

77. t_Carnosine
   Carnosine [boundary] ⇌ Carnosine [cytosol]

78. t_Citrate
   Citrate [boundary] ⇌ Citrate [cytosol]

79. t_CysGly
   Cys-Gly [boundary] ⇌ Cys-Gly [cytosol]

80. t_Dulcose
   Dulcose [boundary] ⇌ Dulcose [cytosol]

81. t_Glycine
   Glycine [boundary] ⇌ Glycine [cytosol]

82. t_LProline
   L-Proline [boundary] ⇌ L-Proline [cytosol]

83. t_Maltohexaose
   Maltohexaose [boundary] ⇌ Maltohexaose [cytosol]

84. t_Methanol
   Methanol [boundary] ⇌ Methanol [cytosol]

85. t_NAcetylDglucosamine
   N-Acetyl-D-glucosamine [boundary] ⇌ N-Acetyl-D-glucosamine [cytosol]

86. t_PM
   PM [boundary] ⇌ PM [cytosol]

87. t_Putrescine
   Putrescine [boundary] ⇌ Putrescine [cytosol]

88. t_Pyridoxal
   Pyridoxal [boundary] ⇌ Pyridoxal [cytosol]

89. t_Riboflavin
   Riboflavin [boundary] ⇌ Riboflavin [cytosol]

90. t_Sorbitol
   Sorbitol [boundary] ⇌ Sorbitol [cytosol]

91. t_Spermidine
   Spermidine [boundary] ⇌ Spermidine [cytosol]

92. t_Sucrose
   Sucrose [boundary] ⇌ Sucrose [cytosol]

93. t_Thiamin
   Thiamin [boundary] ⇌ Thiamin [cytosol]

94. t_Thymidine
   Thymidine [boundary] ⇌ Thymidine [cytosol]

95. t_Thyminose
   Thyminose [boundary] ⇌ Thyminose [cytosol]

96. t_TRHL
   TRHL [boundary] ⇌ TRHL [cytosol]

97. t_Uracil
   Uracil [boundary] ⇌ Uracil [cytosol]

98. t_Uridine
   Uridine [boundary] ⇌ Uridine [cytosol]

99. t_Mn2+
   Mn2+ [boundary] ⇌ Mn2+ [cytosol]

100. t_Formaldehyde
   Formaldehyde [boundary] ⇌ Formaldehyde [cytosol]

101. t_Fumarate
   Fumarate [boundary] ⇌ Fumarate [cytosol]

102. t_Adenine
   Adenine [boundary] ⇌ Adenine [cytosol]

103. t_Nicotinamide
   Nicotinamide [boundary] ⇌ Nicotinamide [cytosol]

104. t_4-Hydroxybenzoate
   4-Hydroxybenzoate [boundary] ⇌ 4-Hydroxybenzoate [cytosol]

105. t_Co2+
   Co2+ [boundary] ⇌ Co2+ [cytosol]

106. t_D-Glutamate
   D-Glutamate [boundary] ⇌ D-Glutamate [cytosol]

107. t_Nitrate
   Nitrate [boundary] ⇌ Nitrate [cytosol]

108. t_Chorismate
   Chorismate [boundary] ⇌ Chorismate [cytosol]

109. t_Folate
   Folate [boundary] ⇌ Folate [cytosol]

110. t_N-Acetyl-D-mannosamine
   N-Acetyl-D-mannosamine [boundary] ⇌ N-Acetyl-D-mannosamine [cytosol]

111. t_Siroheme
   Siroheme [boundary] ⇌ Siroheme [cytosol]

112. t_Menaquinone 7
   Menaquinone 7 [boundary] ⇌ Menaquinone 7 [cytosol]

113. NADH dehydrogenase (menaquinone-7 & 4 protons), EC 1.6.5.3
   NADH [cytosol] + 5 H+ [cytosol] + Menaquinone 7 [cytosol] → NAD [cytosol] + mql7 [cytosol] + 4 H+ [extracellularC]

114. NADH dehydrogenase (Menaquinone 7 & 2 protons)
   NADH [cytosol] + 3 H+ [cytosol] + Menaquinone 7 [cytosol] → NAD [cytosol] + mql7 [cytosol] + 2 H+ [extracellularC]

115. t_2-Demethylmenaquinone 8
   2-Demethylmenaquinone 8 [boundary] ⇌ 2-Demethylmenaquinone 8 [cytosol]

116. NADH dehydrogenase (demethylmenaquinone-8 & 3 protons) (periplasm), EC 1.6.5.3
   NADH [cytosol] + 2-Demethylmenaquinone 8 [cytosol] + H+ [extracellularC] → NAD [cytosol] + 2-Demethylmenaquinol 8 [cytosol]

117. NADH dehydrogenase (demethylmenaquinone-8 & 2.8 protons), EC 1.6.5.3
   NADH [cytosol] + 3.8 H+ [cytosol] + 2-Demethylmenaquinone 8 [cytosol] → NAD [cytosol] + 2-Demethylmenaquinol 8 [cytosol] + 2.8 H+ [extracellularC]

118. t_Menaquinone 8
   Menaquinone 8 [boundary] ⇌ Menaquinone 8 [cytosol]

119. NADH dehydrogenase (menaquinone-8 & 3 protons) (periplasm), EC 1.6.5.3
   NADH [cytosol] + 4 H+ [cytosol] + Menaquinone 8 [cytosol] → NAD [cytosol] + Menaquinol 8 [cytosol] + 3 H+ [extracellularC]

120. NADH dehydrogenase (menaquinone-8 & 2 protons), EC 1.6.5.3
   NADH [cytosol] + 3 H+ [cytosol] + Menaquinone 8 [cytosol] → NAD [cytosol] + Menaquinol 8 [cytosol] + 2 H+ [extracellularC]

121. t_Ubiquinone-8
   Ubiquinone-8 [boundary] ⇌ Ubiquinone-8 [cytosol]

122. t_2-Oxobutyrate
   2-Oxobutyrate [boundary] ⇌ 2-Oxobutyrate [cytosol]

123. t_3MOP
   3MOP [boundary] ⇌ 3MOP [cytosol]

124. t_ABEE
   ABEE [boundary] ⇌ ABEE [cytosol]

125. t_Neu5Ac
   Neu5Ac [boundary] ⇌ Neu5Ac [cytosol]

126. t_Glycerol-3-phosphate
   Glycerol-3-phosphate [boundary] ⇌ Glycerol-3-phosphate [cytosol]

127. t_H+
   H+ [boundary] ⇌ H+ [cytosol]

128. t_indol
   indol [boundary] ⇌ indol [cytosol]

129. t_Nicotinamide ribonucleotide
   Nicotinamide ribonucleotide [boundary] ⇌ Nicotinamide ribonucleotide [cytosol]

130. t_PAN
   PAN [boundary] ⇌ PAN [cytosol]

131. t_Pyridoxal phosphate
   Pyridoxal phosphate [boundary] ⇌ Pyridoxal phosphate [cytosol]

132. t_Zn2+
   Zn2+ [boundary] ⇌ Zn2+ [cytosol]

133. t_1,2-Diacyl-sn-glycerol dioctadecanoyl
   1,2-Diacyl-sn-glycerol dioctadecanoyl [boundary] ⇌ 1,2-Diacyl-sn-glycerol dioctadecanoyl [cytosol]

134. t_meso-2,6-Diaminopimelate
   meso-2,6-Diaminopimelate [boundary] ⇌ meso-2,6-Diaminopimelate [cytosol]

135. t_L-Serine
   L-Serine [boundary] ⇌ L-Serine [cytosol]

136. t_D-Fructose
   D-Fructose [boundary] ⇌ D-Fructose [cytosol]

137. t_D-Mannose
   D-Mannose [boundary] ⇌ D-Mannose [cytosol]

138. t_L-Rhamnose
   L-Rhamnose [boundary] ⇌ L-Rhamnose [cytosol]

139. t_beta D-Galactose
   beta D-Galactose [boundary] ⇌ beta D-Galactose [cytosol]

140. t_L-Fucose
   L-Fucose [boundary] ⇌ L-Fucose [cytosol]

141. t_Arabinan
   Arabinan [boundary] ⇌ Arabinan [cytosol]

142. t_Starch
   Starch [boundary] ⇌ Starch [cytosol]

143. t_octanoate
   octanoate [boundary] ⇌ octanoate [cytosol]

144. t_Melibiose
   Melibiose [boundary] ⇌ Melibiose [cytosol]

145. t_Amylose
   Amylose [boundary] ⇌ Amylose [cytosol]

146. t_Raffinose_Melitose
   Melitose [boundary] ⇌ Melitose [cytosol]

147. t_Isovaleric_acid
   Isovaleric acid [boundary] ⇌ Isovaleric acid [cytosol]

148. t_H2O2
   H2O2 [boundary] ⇌ H2O2 [cytosol]

149. t_Nitric_oxide
   NO [boundary] ⇌ NO [cytosol]

150. NADH dehydrogenase (ubiquinone-8 & 3 protons) (periplasm), EC 1.6.5.3
   NADH [cytosol] + 4 H+ [cytosol] + Ubiquinone-8 [cytosol] → NAD [cytosol] + Ubiquinol-8 [cytosol] + 3 H+ [extracellularC]

151. NADH:ubiquinone oxidoreductase, EC 1.6.5.3, 1.6.99.3
   QH2 [cytosol] → Q [cytosol] + 2 H+ [extracellularC]

152. NADH dehydrogenase (ubiquinone-8 & 4 protons), EC 1.6.5.3
   NADH [cytosol] + 5 H+ [cytosol] + Ubiquinone-8 [cytosol] → NAD [cytosol] + Ubiquinol-8 [cytosol] + 4 H+ [extracellularC]

153. NADH dehydrogenase (methylmenaquinone-7 & 4 protons), EC 1.6.5.3
   NADH [cytosol] + 5 H+ [cytosol] + methylmenaquinone 7 [cytosol] → NAD [cytosol] + methymenaquinol 7 [cytosol] + 4 H+ [extracellularC]

154. NADH dehydrogenase (ubiquinone-8 & 3.5 protons), EC 1.6.5.3
   NADH [cytosol] + 4.5 H+ [cytosol] + Ubiquinone-8 [cytosol] → NAD [cytosol] + Ubiquinol-8 [cytosol] + 3.5 H+ [extracellularC]

155. t_Sulfite
   Sulfite [boundary] ⇌ Sulfite [cytosol]

Subsystem: Transport